# Selenocompound metabolism - Streptomyces pratensis
KEGG pathway sfa00450
Organism: Streptomyces pratensis (Prokaryotes > Bacteria > Actinomycetota > Streptomyces)
Projected from a reference pathway through KEGG orthologs, so not all of it need apply to this organism.
Class: Metabolism > Metabolism of other amino acids

[Reactions]
  L-Selenocysteine => L-Alanine + Hydrogen selenide. L-Selenocysteine + Reduced acceptor <=> Hydrogen selenide + L-Alanine + Acceptor (R03599, EC 4.4.1.16). Catalysed by cysteine desulfurase / selenocysteine lyase: Sfla_4902.
  Selenate => Adenylyl selenate. ATP + Selenate <=> Diphosphate + Adenylyl selenate (R04929, EC 2.7.7.4). Catalysed by sulfate adenylyltransferase subunit 1: Sfla_1145; sulfate adenylyltransferase subunit 2: Sfla_1144.
  Se-Methyl-L-selenocysteine => Methaneselenol. Se-Methyl-L-selenocysteine + H2O <=> Pyruvate + Ammonia + Methaneselenol (R09366, EC 4.4.1.1). Catalysed by cystathionine gamma-lyase: Sfla_3140.
  L-Selenocysteine => L-Selenocystathionine. O-Phosphorylhomoserine + L-Selenocysteine <=> L-Selenocystathionine + Orthophosphate (R04944, EC 2.5.1.48). Catalysed by cystathionine gamma-synthase: Sfla_2311.
  L-Selenocystathionine => Selenohomocysteine. L-Selenocystathionine + H2O <=> Selenohomocysteine + Ammonia + Pyruvate (R04941, EC 4.4.1.13). Catalysed by cysteine-S-conjugate beta-lyase: Sfla_3351, Sfla_5686.
  Selenohomocysteine => L-Selenomethionine. Selenohomocysteine + 5-Methyltetrahydropteroyltri-L-glutamate <=> L-Selenomethionine + Tetrahydropteroyltri-L-glutamate (R09365, EC 2.1.1.13, 2.1.1.14). Catalysed by 5-methyltetrahydrofolate--homocysteine methyltransferase: Sfla_5179; 5-methyltetrahydropteroyltriglutamate--homocysteine methyltransferase: Sfla_0363.
  L-Selenomethionine => Methaneselenol. L-Selenomethionine + H2O <=> Methaneselenol + Ammonia + 2-Oxobutanoate (R04770, EC 4.4.1.1). Catalysed by cystathionine gamma-lyase: Sfla_3140.
  L-Selenomethionine => Selenomethionyl-tRNA(Met). ATP + L-Selenomethionine + tRNA(Met) <=> AMP + Diphosphate + Selenomethionyl-tRNA(Met) (R04773, EC 6.1.1.10). Catalysed by methionyl-tRNA synthetase: Sfla_3261, Sfla_6316.
  L-Selenocysteine => L-Selenocystathionine. O-Succinyl-L-homoserine + L-Selenocysteine <=> L-Selenocystathionine + Succinate (R04946, EC 2.5.1.48). Catalysed by cystathionine gamma-synthase: Sfla_2311.
  Selenite => Hydrogen selenide. Hydrogen selenide + 3 NADP+ + 3 H2O <=> Selenite + 3 NADPH + 5 H+ (R03596, EC 1.8.1.9). Catalysed by thioredoxin reductase (NADPH): Sfla_3168.
  Methylselenic acid => Methaneselenol. 2 NADPH + 2 H+ + Methylselenic acid <=> 2 NADP+ + 2 H2O + Methaneselenol (R09372, EC 1.8.1.9). Catalysed by thioredoxin reductase (NADPH): Sfla_3168.

[Compounds on the reference map, across all species]
Protein; L-Alanine; Hydrogen selenide; Dimethyl selenide; Selenophosphoric acid; L-Selenomethionine; Selenomethionyl-tRNA(Met); Selenite; Adenylyl selenate; L-Selenocysteine; Se-Methyl-L-selenocysteine; Se-Methylselenomethionine; gamma-Glutamyl-Se-methylselenocysteine; Selenate; Selenohomocysteine; L-Selenocystathionine; Methaneselenol; L-Seryl-tRNA(Sec); L-Selenocysteinyl-tRNA(Sec); O-Phosphoseryl-tRNA(Sec); Selenodiglutathione; Glutathioselenol; Trimethylselenonium; 1-Methylseleno-N-acetyl-D-galactosamine; Methylselenic acid; Methylselenopyruvate; Methylselenocysteine Se-oxide
